CDP-diacylglycerol biosynthesis in Micromonospora globispora

Class: Phospholipid metabolism. Proteins placed by automatic annotation (unreviewed entries).

Sub-pathway: CDP-diacylglycerol from sn-glycerol 3-phosphate
Step 3 of 3: phosphatidate cytidylyltransferase (EC 2.7.7.41). Genes: DLJ46_01585 (A0A317KIX4)
  a 1,2-diacyl-sn-glycero-3-phosphate + CTP + H(+) = a CDP-1,2-diacyl-sn-glycerol + diphosphate [RHEA:16229]
